L-rhamnose degradation in Consotaella salsifontis

Class: Carbohydrate degradation. Proteins placed by automatic annotation (unreviewed entries).

Sub-pathway: glycerone phosphate from L-rhamnose
Step 1 of 3: L-rhamnose isomerase (EC 5.3.1.14). Genes: rhaA (SAMN05428963_103279, A0A1T4P0B6)
  L-rhamnopyranose = L-rhamnulose [RHEA:23160]
Step 3 of 3: rhamnulose-1-phosphate aldolase (EC 4.1.2.19). Genes: rhaD (SAMN05428963_103280, A0A1T4P0Y9)
  L-rhamnulose 1-phosphate = (S)-lactaldehyde + dihydroxyacetone phosphate [RHEA:19689]
